Organism: Lotus japonicus
Source: PlantRegMap
Method: promoter scan with the factor's binding motif, no further support

Genes with the motif in their promoter (294):
Lj0g3v0004029, Lj0g3v0006779, Lj0g3v0006789, Lj0g3v0008469, Lj0g3v0011289, Lj0g3v0015279, Lj0g3v0016559, Lj0g3v0018519, Lj0g3v0020859, Lj0g3v0021009, Lj0g3v0036959, Lj0g3v0038509, Lj0g3v0056429, Lj0g3v0057359, Lj0g3v0057709.3, Lj0g3v0061129, Lj0g3v0062429, Lj0g3v0069049, Lj0g3v0071309, Lj0g3v0072969, Lj0g3v0073089, Lj0g3v0074069, Lj0g3v0080889, Lj0g3v0083919, Lj0g3v0085979,
Lj0g3v0086419, Lj0g3v0093239, Lj0g3v0093579, Lj0g3v0093989, Lj0g3v0095409, Lj0g3v0095509, Lj0g3v0098379, Lj0g3v0098389, Lj0g3v0102719, Lj0g3v0107019, Lj0g3v0107029, Lj0g3v0115109, Lj0g3v0116279, Lj0g3v0118689, Lj0g3v0118699, Lj0g3v0119039, Lj0g3v0121449, Lj0g3v0123829, Lj0g3v0123839, Lj0g3v0124349, Lj0g3v0126949, Lj0g3v0131919, Lj0g3v0136039, Lj0g3v0141399, Lj0g3v0143459,
Lj0g3v0143499, Lj0g3v0144629, Lj0g3v0144919, Lj0g3v0151699, Lj0g3v0153949, Lj0g3v0158579, Lj0g3v0158589, Lj0g3v0159829, Lj0g3v0161159, Lj0g3v0165089, Lj0g3v0167759, Lj0g3v0167959, Lj0g3v0171029, Lj0g3v0175309, Lj0g3v0175659, Lj0g3v0178329, Lj0g3v0183859, Lj0g3v0184739, Lj0g3v0184789, Lj0g3v0185419, Lj0g3v0188049, Lj0g3v0188639, Lj0g3v0193399, Lj0g3v0194199, Lj0g3v0195709,
Lj0g3v0199539, Lj0g3v0199549, Lj0g3v0204669, Lj0g3v0206819, Lj0g3v0207469, Lj0g3v0211579, Lj0g3v0214899, Lj0g3v0216159, Lj0g3v0216299, Lj0g3v0216309, Lj0g3v0227889, Lj0g3v0228699, Lj0g3v0229279, Lj0g3v0231379, Lj0g3v0231389, Lj0g3v0232259, Lj0g3v0234249, Lj0g3v0234699, Lj0g3v0235789, Lj0g3v0235799, Lj0g3v0236209, Lj0g3v0236959, Lj0g3v0237469, Lj0g3v0238819, Lj0g3v0242659,
Lj0g3v0246969, Lj0g3v0258789, Lj0g3v0258919, Lj0g3v0258999, Lj0g3v0259169, Lj0g3v0263909, Lj0g3v0268489, Lj0g3v0269399, Lj0g3v0271319, Lj0g3v0271329, Lj0g3v0277599, Lj0g3v0278299, Lj0g3v0278649, Lj0g3v0285029, Lj0g3v0286409, Lj0g3v0288399, Lj0g3v0288409, Lj1g3v0128880, Lj1g3v0162590, Lj1g3v0318490, Lj1g3v0579490, Lj1g3v0579500, Lj1g3v0579520, Lj1g3v0604790, Lj1g3v0605170,
Lj1g3v0672120, Lj1g3v0764470, Lj1g3v0887590, Lj1g3v0913220, Lj1g3v1008840, Lj1g3v1079270, Lj1g3v1090910, Lj1g3v1090930, Lj1g3v1090940, Lj1g3v1112760, Lj1g3v1182150, Lj1g3v1362020, Lj1g3v1398190, Lj1g3v1479450, Lj1g3v1625440, Lj1g3v1697870, Lj1g3v1697880, Lj1g3v1786070, Lj1g3v1798540, Lj1g3v1853300, Lj1g3v2035070, Lj1g3v2063230, Lj1g3v2096160, Lj1g3v2143340, Lj1g3v2185240,
Lj1g3v2281690, Lj1g3v2292810, Lj1g3v2327760, Lj1g3v2446040, Lj1g3v2584610, Lj1g3v2739210, Lj1g3v2741270, Lj1g3v2808100, Lj1g3v2923020, Lj1g3v3103900, Lj1g3v3116500, Lj1g3v3182410, Lj1g3v3330440, Lj1g3v3330450, Lj1g3v3441420, Lj1g3v3558160, Lj1g3v4480250, Lj1g3v4484110, Lj1g3v4578670, Lj1g3v4579210, Lj1g3v4790680, Lj1g3v4830340, Lj1g3v4875670, Lj1g3v4875680, Lj1g3v5020990,
Lj1g3v5021000, Lj2g3v0156860, Lj2g3v0276750, Lj2g3v0346240, Lj2g3v0776860, Lj2g3v0776870, Lj2g3v0932900, Lj2g3v1014480, Lj2g3v1017640, Lj2g3v1200020, Lj2g3v1242270, Lj2g3v1338900, Lj2g3v1349490, Lj2g3v1455030, Lj2g3v1575340, Lj2g3v1575360, Lj2g3v1575370, Lj2g3v1575390, Lj2g3v2002590, Lj2g3v2017330, Lj2g3v2878240, Lj2g3v3058590, Lj2g3v3136010, Lj2g3v3149520, Lj2g3v3338960,
Lj3g3v0028550, Lj3g3v0337760, Lj3g3v0668950, Lj3g3v0718260, Lj3g3v0765870, Lj3g3v0935540, Lj3g3v0965570, Lj3g3v1146040, Lj3g3v1238840, Lj3g3v1517550, Lj3g3v1670360, Lj3g3v1865970, Lj3g3v2027340, Lj3g3v2027350, Lj3g3v2027460, Lj3g3v2097090, Lj3g3v2188180, Lj3g3v2318130, Lj3g3v2575570, Lj3g3v2807990, Lj3g3v2888680, Lj3g3v3087280, Lj3g3v3314910, Lj3g3v3338490, Lj3g3v3453400,
Lj3g3v3476800, Lj3g3v3579380, Lj4g3v0120260, Lj4g3v0227790, Lj4g3v0472810, Lj4g3v0549840, Lj4g3v0575370, Lj4g3v0758120, Lj4g3v1108180, Lj4g3v1316240, Lj4g3v1400000, Lj4g3v1438610, Lj4g3v1561720, Lj4g3v1881300, Lj4g3v1881310, Lj4g3v2014090, Lj4g3v2139510, Lj4g3v2139520, Lj4g3v2174010, Lj4g3v2179300, Lj4g3v2225720, Lj4g3v2364130, Lj4g3v2364140, Lj4g3v2364150, Lj4g3v2399490,
Lj4g3v2603670, Lj4g3v2691820, Lj4g3v3003840, Lj4g3v3004130, Lj4g3v3014690, Lj4g3v3113360, Lj4g3v3113370, Lj4g3v3113800, Lj5g3v0471340, Lj5g3v0614350, Lj5g3v0615980, Lj5g3v0746810, Lj5g3v0962930, Lj5g3v1167370, Lj5g3v1204400, Lj5g3v1497940, Lj5g3v2028380, Lj5g3v2179700, Lj5g3v2219240, Lj5g3v2258610, Lj6g3v0085420, Lj6g3v0227510, Lj6g3v0405290, Lj6g3v0607140, Lj6g3v0919920,
Lj6g3v0961540, Lj6g3v1049050, Lj6g3v1318590, Lj6g3v1318600, Lj6g3v1392590, Lj6g3v1412680, Lj6g3v1898160, Lj6g3v1898170, Lj6g3v1898190, Lj6g3v1900260, Lj6g3v1916050, Lj6g3v1967000, Lj6g3v2006330, Lj6g3v2192320, Lj6g3v2203710, Lj6g3v2218150, Lj6g3v2274870, Lj6g3v2275000, Ljmitog3v0000760

Regulon: Lj0g3v0080089 targets
